236753.3 (emmamglass/ProbioticsAndWomensHealth): Peptidoglycan biosynthesis
Organism: Fastidiosipila sanguinis
7 reactions and 9 genes.
The model file names no subsystems; reactions are grouped by the subsystem or pathway that their identifiers have in BiGG, VMH, KEGG or MetaCyc, so a group may be only a fragment of its pathway.
Identifiers like fsa:C5Q98_01550 are KEGG genes, often of other species, which seem to stand in for this genome's matching genes.

reaction | equation | compartment | EC | gene rule | PMID
Udp-N-Acetylmuramoyl-L-Alanyl-D-Glutamate:L-Lysine Gamma-Ligase (Adp-Forming) | L-Lysine + UDP-N-acetylmuramoyl-L-alanyl-D-glutamate + ATP → UDP-N-acetylmuramoyl-L-alanyl-D-glutamyl-L-lysine + ADP + Phosphate + H+ | cytosol | 6.3.2.7 | fsa:C5Q98_01550 | -
Udp-N-Acetylmuramoyl-L-Alanyl-D-Glutamyl-L-Lysine:Alanyl-D-Alanine Ligase (Adp-Forming) | ATP + Ala-Ala + UDP-N-acetylmuramoyl-L-alanyl-D-glutamyl-L-lysine ⇌ UDP-N-acetylmuramoyl-L-alanyl-D-glutamyl-L-lysyl-D-alanyl-D-alanine + ADP + Phosphate + H+ | cytosol | 6.3.2.10 | hmo:HM1_1592 or fsa:C5Q98_05565 or kim:G3T16_04170 or halk:CUU95_12670 | -
Undecaprenyl-diphosphate phosphohydrolase | Bactoprenyl diphosphate + H2O → Phosphate + 2 H+ + Undecaprenylphosphate | cytosol | 3.6.1.27 | fsa:C5Q98_07490 or ctae:BGI42_14060 | -
Udpmurac(Oyl-L-Ala-D-Gamma-Glu-L-Lys-D-Ala-D-Ala):Undecaprenyl-Phosphate Phospho-N-Acetylmuramoyl-Pentapeptide-Transferase | Undecaprenylphosphate + UDPMurAc(oyl-L-Ala-D-gamma-Glu-L-Lys-D-Ala-D-Ala) ⇌ MurAc(oyl-L-Ala-D-gamma-Glu-L-Lys-D-Ala-D-Ala)-diphospho- undecaprenol + UMP | cytosol | 2.7.8.13 | fsa:C5Q98_05560 | -
Udp-N-Acetylmuramoyl-L-Alanyl-Gamma-D-Glutamyl-Meso-2,6-Diaminopimeloyl-D-Alanyl-D-Alanine:Undecaprenyl-Phosphate Phospho-N-Acetylmuramoyl-Pentapeptide-Transferase | Undecaprenylphosphate + UDP-N-acetylmuramoyl-L-alanyl-D-glutamyl-6-carboxy-L-lysyl-D-alanyl- D-alanine ⇌ UMP + Undecaprenyl-diphospho-N-acetylmuramoyl-L-alanyl-D-glutamyl-meso-2-6-diaminopimeloyl-D-alanyl-D-alanine | cytosol | 2.7.8.13 | fsa:C5Q98_05560 | -
Udp-N-Acetyl-D-Glucosamine:Undecaprenyl-Diphospho-N-Acetylmuramoyl-L-Alanyl-Gamma-D-Glutamyl-Meso-2,6-Diaminopimeloyl-D-Alanyl-D-Alanine 4-Beta-N-Acetylglucosaminlytransferase | Undecaprenyl-diphospho-N-acetylmuramoyl-L-alanyl-D-glutamyl-meso-2-6-diaminopimeloyl-D-alanyl-D-alanine + UDP-N-acetylglucosamine ⇌ Undecaprenyl-diphospho-N-acetylmuramoyl--N-acetylglucosamine-L-ala-D-glu-meso-2-6-diaminopimeloyl-D-ala-D-ala + UDP | cytosol | 2.4.1.227 | fsa:C5Q98_05550 | -
Udp-N-Acetyl-D-Glucosamine:N-Acetyl-Alpha-D-Muramyl(Oyl-L-Ala-Gamma-D-Glu-L-Lys-D-Ala-D-Ala)-Diphosphoundecaprenol 4-Beta-N-Acetylglucosaminlytransferase | MurAc(oyl-L-Ala-D-gamma-Glu-L-Lys-D-Ala-D-Ala)-diphospho- undecaprenol + UDP-N-acetylglucosamine ⇌ Undecaprenyl-diphospho-N-acetylmuramoyl-(N-acetylglucosamine)-L-alanyl-gamma-D-glutamyl-L-lysyl-D-alanyl-D-alanine + UDP | cytosol | 2.4.1.227 | fsa:C5Q98_05550 | -

Genes: fsa:C5Q98_01550, hmo:HM1_1592, fsa:C5Q98_05565, kim:G3T16_04170, halk:CUU95_12670, fsa:C5Q98_05550, fsa:C5Q98_05560, fsa:C5Q98_07490, ctae:BGI42_14060